EMBL GEMs Thioalkalivibrio halophilus HL17: Membrane Lipid Metabolism
Organism: Thioalkalivibrio halophilus HL17
38 reactions and 15 genes.
The model file names no subsystems; reactions are grouped by the subsystem or pathway that their identifiers have in BiGG, VMH, KEGG or MetaCyc, so a group may be only a fragment of its pathway.

1. Acetyl-CoA C-acetyltransferase (ACACT1r), EC 2.3.1.9
   2 Acetyl-CoA <-> Acetoacetyl-CoA + CoA  (cytosol)

2. Acetyl-CoA C-acyltransferase (butanoyl-CoA) (r) (ACACT2r), EC 2.3.1.9
   Acetyl-CoA + Butanoyl-CoA <-> 3-Oxohexanoyl-CoA + CoA  (cytosol)

3. 3-hydroxyacyl-CoA dehydrogenase (3-oxohexanoyl-CoA) (HACD2), EC 1.1.1.35
   3-Oxohexanoyl-CoA + H+ + NADH <-> (S)-3-Hydroxyhexanoyl-CoA + NAD+  (cytosol)

4. 3-hydroxyacyl-CoA dehydrogenase (3-oxohexanoyl-CoA) (HACD2i), EC 1.1.1.35
   (S)-3-Hydroxyhexanoyl-CoA + NAD+ -> 3-Oxohexanoyl-CoA + H+ + NADH  (cytosol)
   Genes: WP_077243935.1

5. Acetyl-CoA C-acyltransferase (octanoyl-CoA) (r) (ACACT4r), EC 2.3.1.9
   Acetyl-CoA + Octanoyl-CoA (n-C8:0CoA) <-> 3-Oxodecanoyl-CoA + CoA  (cytosol)

6. 3-hydroxyacyl-CoA dehydrogenase (3-oxodecanoyl-CoA) (HACD4), EC 1.1.1.35
   3-Oxodecanoyl-CoA + H+ + NADH <-> (S)-3-Hydroxydecanoyl-CoA + NAD+  (cytosol)

7. 3-hydroxyacyl-CoA dehydrogenase (3-oxodecanoyl-CoA) (HACD4i), EC 1.1.1.35
   (S)-3-Hydroxydecanoyl-CoA + NAD+ -> 3-Oxodecanoyl-CoA + H+ + NADH  (cytosol)
   Genes: WP_077243935.1

8. Acetyl-CoA carboxylase (ACCOAC), EC 6.4.1.2
   Acetyl-CoA + ATP + Bicarbonate -> ADP + H+ + Malonyl-CoA + Phosphate  (cytosol)
   Genes: WP_018945734.1 and WP_018947492.1 and WP_024328274.1 and WP_077244860.1

9. Malonyl-CoA-ACP transacylase (MCOATA), EC 2.3.1.86
   Acyl carrier protein + Malonyl-CoA <-> CoA + Malonyl-[acyl-carrier protein]  (cytosol)
   Genes: WP_077243790.1 or (WP_018869396.1 and WP_077243790.1)

10. Fatty acid biosynthesis (n-C12:0) (C120SN)
   Acetoacetyl-ACP + 14 H+ + 4 Malonyl-[acyl-carrier protein] + 10 NADPH -> 4 Acyl carrier protein + 4 CO2 + Dodecanoyl-ACP (n-C12:0ACP) + 5 H2O + 10 NADP+  (cytosol)
   Genes: (WP_018870002.1 and WP_018946019.1 and WP_018946020.1 and WP_018947806.1) or (WP_018870002.1 and WP_018946019.1 and WP_018946020.1 and WP_024329045.1)

11. Acetyl-CoA ACP transacylase (ACOATA), EC 2.3.1.86
   Acyl carrier protein + Acetyl-CoA <-> Acetyl-ACP + CoA  (cytosol)
   Genes: WP_018869360.1 or WP_077244358.1 or (WP_018869360.1 and WP_018869396.1)

12. Beta-ketoacyl-ACP synthase (KAS14), EC 2.3.1.86
   Acetyl-ACP + H+ + Malonyl-[acyl-carrier protein] -> Acyl carrier protein + Acetoacetyl-ACP + CO2  (cytosol)
   Genes: WP_018946019.1 or WP_077244358.1

13. Fatty acid biosynthesis (n-C14:0) (C140SN)
   Acetoacetyl-ACP + 17 H+ + 5 Malonyl-[acyl-carrier protein] + 12 NADPH -> 5 Acyl carrier protein + 5 CO2 + 6 H2O + Myristoyl-ACP (n-C14:0ACP) + 12 NADP+  (cytosol)
   Genes: (WP_018870002.1 and WP_018946019.1 and WP_018946020.1 and WP_018947806.1) or (WP_018870002.1 and WP_018946019.1 and WP_018946020.1 and WP_024329045.1)

14. Fatty acid biosynthesis (n-C16:0) (C160SN)
   Acetoacetyl-ACP + 20 H+ + 6 Malonyl-[acyl-carrier protein] + 14 NADPH -> 6 Acyl carrier protein + 6 CO2 + 7 H2O + 14 NADP+ + Palmitoyl-ACP (n-C16:0ACP)  (cytosol)
   Genes: (WP_018870002.1 and WP_018946019.1 and WP_018946020.1 and WP_018947806.1) or (WP_018870002.1 and WP_018946019.1 and WP_018946020.1 and WP_024329045.1)

15. 3-hydroxy-myristoyl-ACP synthesis (KAS16)
   Dodecanoyl-ACP (n-C12:0ACP) + 2 H+ + Malonyl-[acyl-carrier protein] + NADPH -> (R)-3-Hydroxytetradecanoyl-[acyl-carrier protein] + Acyl carrier protein + CO2 + NADP+  (cytosol)
   Genes: WP_018946019.1 and WP_018946020.1

16. Beta-ketoacyl-ACP synthase (2) (KAS15), EC 2.3.1.180
   Acetyl-CoA + H+ + Malonyl-[acyl-carrier protein] -> Acetoacetyl-ACP + CO2 + CoA  (cytosol)
   Genes: WP_018869360.1 or WP_077244358.1

17. Malonyl-ACP decarboxylase (MACPD), EC 4.1.1.87
   H+ + Malonyl-[acyl-carrier protein] -> Acetyl-ACP + CO2  (cytosol)
   Genes: WP_077244358.1

18. Acyl-CoA dehydrogenase (octanoyl-CoA) (ACOAD3f), EC 1.3.99.3
   FAD + Octanoyl-CoA (n-C8:0CoA) <-> FADH2 + Trans-Oct-2-enoyl-CoA  (cytosol)

19. 3-hydroxyacyl-CoA dehydratase (3-hydroxyoctanoyl-CoA) (ECOAH3), EC 4.2.1.74
   (S)-3-Hydroxyoctanoyl-CoA <-> H2O + Trans-Oct-2-enoyl-CoA  (cytosol)

20. Acyl-CoA dehydrogenase (dodecanoyl-CoA) (ACOAD5f), EC 1.3.99.3
   Dodecanoyl-CoA (n-C12:0CoA) + FAD -> Trans-Dodec-2-enoyl-CoA + FADH2  (cytosol)

21. 3-hydroxyacyl-CoA dehydratase (3-hydroxydodecanoyl-CoA) (ECOAH5), EC 4.2.1.74
   (S)-3-Hydroxydodecanoyl-CoA <-> Trans-Dodec-2-enoyl-CoA + H2O  (cytosol)

22. Acyl-CoA dehydrogenase (hexadecanoyl-CoA) (ACOAD7f), EC 1.3.99.3
   FAD + Palmitoyl-CoA (n-C16:0CoA) <-> FADH2 + Trans-Hexadec-2-enoyl-CoA  (cytosol)

23. 3-cis-2-trans-enoyl-CoA isomerase (CTECOAI7), EC 5.3.3.8
   Hexadecenoyl-CoA (n-C16:1CoA) <-> Trans-Hexadec-2-enoyl-CoA  (cytosol)
   Genes: WP_077243935.1

24. Acyl-CoA dehydrogenase (octadecanoyl-CoA) (ACOAD8f)
   FAD + Stearoyl-CoA (n-C18:0CoA) <-> FADH2 + Trans-Octadec-2-enoyl-CoA  (cytosol)

25. 3-cis-2-trans-enoyl-CoA isomerase (CTECOAI8), EC 5.3.3.8
   Octadecenoyl-CoA (n-C18:1CoA) <-> Trans-Octadec-2-enoyl-CoA  (cytosol)
   Genes: WP_077243935.1

26. 3-cis-2-trans-enoyl-CoA isomerase (CTECOAI6), EC 5.3.3.8
   Tetradecenoyl-CoA (n-C14:1CoA) <-> Trans-Tetradec-2-enoyl-CoA  (cytosol)
   Genes: WP_077243935.1

27. 3-hydroxyacyl-CoA dehydratase (3-hydroxytetradecanoyl-CoA) (ECOAH6), EC 4.2.1.74
   (S)-3-Hydroxytetradecanoyl-CoA <-> H2O + Trans-Tetradec-2-enoyl-CoA  (cytosol)

28. 3-hydroxyacyl-CoA dehydratase (3-hydroxybutanoyl-CoA) (ECOAH1), EC 4.2.1.55
   (S)-3-Hydroxybutanoyl-CoA <-> Crotonoyl-CoA + H2O  (cytosol)

29. 3-hydroxyacyl-CoA dehydrogenase (acetoacetyl-CoA) (HACD1i), EC 1.1.1.35
   (S)-3-Hydroxybutanoyl-CoA + NAD+ -> Acetoacetyl-CoA + H+ + NADH  (cytosol)
   Genes: WP_077243935.1

30. 3-hydroxyacyl-CoA dehydrogenase (3-oxooctanoyl-CoA) (HACD3i), EC 1.1.1.35
   (S)-3-Hydroxyoctanoyl-CoA + NAD+ -> 3-Oxooctanoyl-CoA + H+ + NADH  (cytosol)
   Genes: WP_077243935.1

31. 3-hydroxyacyl-CoA dehydrogenase (3-oxododecanoyl-CoA) (HACD5i), EC 1.1.1.35
   (S)-3-Hydroxydodecanoyl-CoA + NAD+ -> 3-Oxododecanoyl-CoA + H+ + NADH  (cytosol)
   Genes: WP_077243935.1

32. 3-hydroxyacyl-CoA dehydrogenase (3-oxotetradecanoyl-CoA) (HACD6i), EC 1.1.1.35
   (S)-3-Hydroxytetradecanoyl-CoA + NAD+ -> 3-Oxotetradecanoyl-CoA + H+ + NADH  (cytosol)
   Genes: WP_077243935.1

33. CDP-Diacylglycerol pyrophostatase (Ecoli) (CDAPPA_EC)
   H2O + 0.02 CDPdiacylglycerol (E coli) -> CMP + 2 H+ + 0.02 Phosphatidate (E.coli)  (cytosol)

34. CDP-Diacylglycerol synthetase (Ecoli) (DASYN_EC)
   CTP + H+ + 0.02 Phosphatidate (E.coli) <-> Diphosphate + 0.02 CDPdiacylglycerol (E coli)  (cytosol)
   Genes: WP_077244743.1

35. 3-hydroxyacyl-CoA dehydrogenase (3-oxohexadecanoyl-CoA) (HACD7), EC 1.1.1.35
   3-Oxohexadecanoyl-CoA + H+ + NADH <-> (S)-3-Hydroxyhexadecanoyl-CoA + NAD+  (cytosol)

36. 3-hydroxyacyl-CoA dehydrogenase (3-oxohexadecanoyl-CoA) (HACD7i), EC 1.1.1.35
   (S)-3-Hydroxyhexadecanoyl-CoA + NAD+ -> 3-Oxohexadecanoyl-CoA + H+ + NADH  (cytosol)
   Genes: WP_077243935.1

37. 3-hydroxyacyl-CoA dehydrogenase (3-oxooctadecanoyl-CoA), peroxisomal (HACD8), EC 1.1.1.35
   3-Oxooctadecanoyl-CoA + H+ + NADH <-> (S)-3-Hydroxyoctadecanoyl-CoA + NAD+  (cytosol)

38. 3-hydroxyacyl-CoA dehydrogenase (3-oxooctadecanoyl-CoA) (HACD8i), EC 1.1.1.35
   (S)-3-Hydroxyoctadecanoyl-CoA + NAD+ -> 3-Oxooctadecanoyl-CoA + H+ + NADH  (cytosol)
   Genes: WP_077243935.1